Lipoprotein biosynthesis (signal peptide cleavage) in Seonamhaeicola marinus

Class: Protein modification. Proteins placed by automatic annotation (unreviewed entries).

Other members. Genes: lspA (FUA24_23125, A0A5D0HFS4), lspA (FUA24_15365, A0A5D0HUV2)
